D-ribose degradation in Streptomyces cyaneogriseus subsp. noncyanogenus

Class: Carbohydrate metabolism. Proteins placed by automatic annotation (unreviewed entries).

Sub-pathway: D-ribose 5-phosphate from beta-D-ribopyranose
Step 1 of 2: D-ribose pyranase (EC 5.4.99.62). Genes: rbsD (TU94_11975, A0A0C5G1S4)
  beta-D-ribopyranose = beta-D-ribofuranose [RHEA:25432]
Step 2 of 2: ribokinase (EC 2.7.1.15). Genes: rbsK (TU94_08740, A0A0C5FYW9)
  D-ribose + ATP = D-ribose 5-phosphate + ADP + H(+) [RHEA:13697]
